L-tryptophan degradation via kynurenine pathway in Nonomuraea fuscirosea

Class: Amino-acid degradation. Proteins placed by automatic annotation (unreviewed entries).

Sub-pathway: L-kynurenine from L-tryptophan
Step 1 of 2: tryptophan 2,3-dioxygenase (EC 1.13.11.11). Genes: kynA (B0I32_12987, A0A2T0M651)
  L-tryptophan + O2 = N-formyl-L-kynurenine [RHEA:24536]
